# Cell wall organisation > cell wall proteins > expansin activities

Organism: Eragrostis curvula
Source: MapMan bin assignment (PLAZA 5.0)

Cell wall organisation > cell wall proteins > expansin activities > alpha-class expansin (52):
EJB05_32199, EJB05_36028, EJB05_10111, EJB05_07975, EJB05_07971, EJB05_22225, EJB05_32329, EJB05_22217, EJB05_47472, EJB05_46667, EJB05_22228, EJB05_10099, EJB05_18585, EJB05_41585, EJB05_19011, EJB05_10142, EJB05_25216, EJB05_22221, EJB05_25218, EJB05_25179, EJB05_06395, EJB05_46652, EJB05_32069, EJB05_53588, EJB05_22223,
EJB05_10109, EJB05_47617, EJB05_25219, EJB05_22219, EJB05_07977, EJB05_10147, EJB05_32056, EJB05_34584, EJB05_25193, EJB05_23606, EJB05_10104, EJB05_53421, EJB05_20009, EJB05_47469, EJB05_53587, EJB05_51523, EJB05_01673, EJB05_25082, EJB05_40937, EJB05_25217, EJB05_22220, EJB05_27111, EJB05_03796, EJB05_39562, EJB05_07974,
EJB05_22218, EJB05_39576

Cell wall organisation > cell wall proteins > expansin activities > alpha-like-class expansin (5):
EJB05_23537, EJB05_08121, EJB05_12754, EJB05_12738, EJB05_23547

Cell wall organisation > cell wall proteins > expansin activities > beta-class expansin (3):
EJB05_20598 EJB05_38614 EJB05_51470

Cell wall organisation > cell wall proteins > expansin activities > beta-like-class expansin (1):
EJB05_12463

Identifier: 21.4.2
Parent bin: Cell wall organisation > cell wall proteins
Child terms with annotated genes: Cell wall organisation > cell wall proteins > expansin activities > alpha-class expansin (52); Cell wall organisation > cell wall proteins > expansin activities > alpha-like-class expansin (5); Cell wall organisation > cell wall proteins > expansin activities > beta-class expansin (3); Cell wall organisation > cell wall proteins > expansin activities > beta-like-class expansin (1)
